# Lipid metabolism > glycerolipid biosynthesis > phosphatidate

Organism: Asparagus officinalis
Source: MapMan bin assignment (PLAZA 5.0)

Lipid metabolism > glycerolipid biosynthesis > phosphatidate > plastidial phosphatidate biosynthesis (2):
evm.TU.AsparagusV1_10.72.V1.1, evm.TU.AsparagusV1_02.378.V1.1

Lipid metabolism > glycerolipid biosynthesis > phosphatidate > endoplasmic reticulum phosphatidate biosynthesis (13):
- evm.TU.AsparagusV1_06.231.V1.1
- evm.TU.AsparagusV1_07.2295.V1.1
- evm.TU.AsparagusV1_08.1206.V1.1
- evm.TU.AsparagusV1_09.1214.V1.1
- evm.TU.AsparagusV1_07.1538.V1.1
- evm.TU.AsparagusV1_02.33.V1.1
- evm.TU.AsparagusV1_05.1589.V1.1
- evm.TU.AsparagusV1_03.933.V1.1
- evm.TU.AsparagusV1_04.1730.V1.1
- evm.TU.AsparagusV1_03.932.V1.1
- evm.TU.AsparagusV1_07.7.V1.1
- evm.TU.AsparagusV1_07.765.V1.1
- evm.TU.AsparagusV1_02.1918.V1.1

Lipid metabolism > glycerolipid biosynthesis > phosphatidate > mitochondrial lysophosphatidate biosynthesis (1):
evm.TU.AsparagusV1_05.816.V1.1

Lipid metabolism > glycerolipid biosynthesis > phosphatidate > diacylglycerol kinase (8):
evm.TU.AsparagusV1_03.2053.V1.1, evm.TU.AsparagusV1_07.3961.V1.1, evm.TU.AsparagusV1_05.2531.V1.1, evm.TU.AsparagusV1_01.73.V1.1, evm.TU.AsparagusV1_02.511.V1.1, evm.TU.AsparagusV1_01.3452.V1.1, evm.TU.AsparagusV1_03.2713.V1.1, evm.TU.AsparagusV1_06.270.V1.1

Lipid metabolism > glycerolipid biosynthesis > phosphatidate > lyso-glycerophospholipid acyltransferase (1):
- evm.TU.AsparagusV1_05.3134.V1.1

Identifier: 5.2.1
Parent bin: Lipid metabolism > glycerolipid biosynthesis
Child terms with annotated genes: Lipid metabolism > glycerolipid biosynthesis > phosphatidate > plastidial phosphatidate biosynthesis (2); Lipid metabolism > glycerolipid biosynthesis > phosphatidate > endoplasmic reticulum phosphatidate biosynthesis (13); Lipid metabolism > glycerolipid biosynthesis > phosphatidate > mitochondrial lysophosphatidate biosynthesis (1); Lipid metabolism > glycerolipid biosynthesis > phosphatidate > diacylglycerol kinase (8); Lipid metabolism > glycerolipid biosynthesis > phosphatidate > lyso-glycerophospholipid acyltransferase (1)
